Organism: Marinobacter adhaerens HP15. Proteins placed by automatic annotation (unreviewed entries).

Sub-pathway: 7,8-dihydroneopterin triphosphate from GTP
Step 1 of 1: GTP cyclohydrolase I (EC 3.5.4.16). Genes: folE (HP15_3529, E4PG29), folE (HP15_58, E4PIB7)
  GTP + H2O = 7,8-dihydroneopterin 3'-triphosphate + formate + H(+) [RHEA:17473]

Pathway: 7,8-dihydroneopterin triphosphate biosynthesis (cofactor biosynthesis) in Marinobacter adhaerens HP15.
